A KEGG organism pathway
Organism: Caenorhabditis briggsae (nematode) (Eukaryotes > Animals > other Ecdysozoa > Nematodes)
The steps and any description are KEGG's general ones. This genome's genes are matched to them by orthology.

## Interactions and regulation (reference wiring, genes placed by orthology)
- Cbr-egl-30 activates Cbr-egl-8.
- Cbr-egl-8 is linked to Cbr-pkc-2/CBG_21090 [PRKCB]/CBG_21094 [PRKCB] via Diacylglycerol.
- L-Glutamate is linked to Cbr-mgl-2, Cbr-nmr-1/Cbr-nmr-2 and Cbr-glt-5 group (Cbr-glt-5, Cbr-glt-7, Cbr-glt-3, Cbr-glt-6, Cbr-glt-1) (relation type not given).
- Cbr-mgl-2 activates Cbr-egl-30 and Cbr-gsa-1.
- Cbr-gsa-1 activates Cbr-acy-1.
- Cbr-acy-1 is linked to Cbr-kin-1 via 3',5'-Cyclic AMP.
- Calcium cation/Sodium cation is linked to Cbr-nmr-1/Cbr-nmr-2 (relation type not given).
- Cbr-gpb-2 group (Cbr-gpb-2, Cbr-gpa-4, Cbr-gpa-16, CBG_18556 [GNAI], Cbr-gpa-7, Cbr-gpa-2, Cbr-gpa-15, Cbr-gpa-3, Cbr-gpa-1, Cbr-goa-1, Cbr-gpb-1, Cbr-gpc-2) inhibits Cbr-acy-1.
- L-Adrenaline/L-Noradrenaline is linked to Cbr-cat-1 (relation type not given).
- L-Glutamate is linked to Cbr-eat-4/Cbr-vglu-3 (relation type not given).
- Histamine is linked to Cbr-cat-1 (relation type not given).
- 4-Aminobutanoate is linked to CBG_01699 [GABBR]/CBG_02016 [GABBR], Cbr-lgc-37 group (Cbr-lgc-37, Cbr-lgc-36, Cbr-gab-1, Cbr-lgc-38) and Cbr-snf-3/Cbr-snf-11 (relation type not given).
- CBG_01699 [GABBR]/CBG_02016 [GABBR] activates Cbr-gpb-2 group.
- Glycine is linked to Cbr-snf-9 group (Cbr-snf-9, Cbr-snf-5, Cbr-snf-8, Cbr-snf-10, Cbr-snf-6, Cbr-snf-2) (relation type not given).
- 4-Aminobutanoate is linked to CBG_09610 [SLC32A]/Cbr-unc-47 (relation type not given).
- Acetylcholine is linked to Cbr-gar-3/Cbr-gar-1/Cbr-gar-2 (relation type not given).
- Cbr-gar-3/Cbr-gar-1/Cbr-gar-2 activates Cbr-egl-30.
- Glycine is linked to CBG_09610 [SLC32A]/Cbr-unc-47 (relation type not given).
- Cbr-ace-4/Cbr-ace-2/Cbr-ace-1 is linked to Cbr-cha-1 via Choline.
- Cbr-cha-1 is linked to CBG_08307 [SLC18A3] via Acetylcholine.
- ATP is linked to Cbr-vnut-1 (relation type not given).
- Dopamine is linked to Cbr-dop-1, Cbr-dop-3/Cbr-dop-2 and Cbr-dat-1 (relation type not given).
- Cbr-dop-1 activates Cbr-egl-30.
- Cbr-dop-3/Cbr-dop-2 activates Cbr-gpb-2 group.
- Dopamine is linked to Cbr-cat-1 (relation type not given).
- Serotonin is linked to Cbr-ser-1, Cbr-ser-7, Cbr-ser-4 and Cbr-mod-5 (relation type not given).
- Cbr-ser-4 activates Cbr-gpb-2 group.
- Cbr-ser-7 activates Cbr-gsa-1.
- Cbr-ser-1 activates Cbr-egl-30.
- CBG_05504 [TACR3] activates Cbr-egl-30.
- Serotonin is linked to Cbr-cat-1 (relation type not given).

## Genes
- Cbr-mgl-2 (CBG_02196): Protein CBR-MGL-2 [K04604]
- Cbr-egl-30 (CBG_22211): Protein CBR-EGL-30 [K04634]
- Cbr-egl-8 (CBG_06373): Protein CBR-EGL-8 [K05858; EC 3.1.4.11]
- Cbr-pkc-2 (CBG_16150): Protein CBR-PKC-2 [K02677; EC 2.7.11.13]
- CBG_21090: Protein CBG21090 [K19662; EC 2.7.11.13]
- CBG_21094: Protein CBG21094 [K19662; EC 2.7.11.13]
- Cbr-gsa-1 (CBG_22078): Protein CBR-GSA-1 [K04632]
- Cbr-acy-1 (CBG_18000): Protein CBR-ACY-1 [K08049; EC 4.6.1.1]
- Cbr-kin-1 (CBG_19814): Protein CBR-KIN-1 [K04345; EC 2.7.11.11]
- Cbr-gpa-4 (CBG_13491): Protein CBR-GPA-4 [K04630]
- Cbr-gpa-16 (CBG_18548): Protein CBR-GPA-16 [K04630]
- CBG_18556: Protein CBG18556 [K04630]
- Cbr-gpa-7 (CBG_08377): Protein CBR-GPA-7 [K04534]
- Cbr-gpa-2 (CBG_11277): Protein CBR-GPA-2 [K04534]
- Cbr-gpa-15 (CBG_12520): Protein CBR-GPA-15 [K04534]
- Cbr-gpa-3 (CBG_19263): Protein CBR-GPA-3 [K04534]
- Cbr-gpa-1 (CBG_23127): Protein CBR-GPA-1 [K04534]
- Cbr-goa-1 (CBG_24698): Protein CBR-GOA-1 [K04534]
- Cbr-gpb-1 (CBG_03131): Protein CBR-GPB-1 [K04536]
- Cbr-gpb-2 (CBG_11904): Protein CBR-GPB-2 [K04539]
- Cbr-gpc-2 (CBG_04053): Protein CBR-GPC-2 [K04547]
- Cbr-nmr-1 (CBG_02401): Protein CBR-NMR-1 [K05208]
- Cbr-nmr-2 (CBG_11585): Protein CBR-NMR-2 [K05210]
- Cbr-glt-5 (CBG_01050): Protein CBR-GLT-5 [K05613]
- Cbr-glt-7 (CBG_01607): Protein CBR-GLT-7 [K05613]
- Cbr-glt-3 (CBG_03414): Protein CBR-GLT-3 [K05613]
- Cbr-glt-6 (CBG_05893): Protein CBR-GLT-6 [K05613]
- Cbr-glt-1 (CBG_14224): Protein CBR-GLT-1 [K05613]
- Cbr-eat-4 (CBG_06792): Protein CBR-EAT-4 [K12302]
- Cbr-vglu-3 (CBG_24614): Protein CBR-VGLU-3 [K12302]
- CBG_01699: Protein CBG01699 [K04615]
- CBG_02016: Protein CBG02016 [K04615]
- Cbr-lgc-37 (CBG_15739): Protein CBR-LGC-37 [K05175]
- Cbr-lgc-36 (CBG_23152): Protein CBR-LGC-36 [K05175]
- Cbr-gab-1 (CBG_15740): Protein CBR-GAB-1 [K05181]
- Cbr-lgc-38 (CBG_16500): Protein CBR-LGC-38 [K05181]
- Cbr-snf-3 (CBG_07219): Protein CBR-SNF-3 [K05034]
- Cbr-snf-11 (CBG_23167): Protein CBR-SNF-11 [K05034]
- CBG_09610: Protein CBG09610 [K15015]
- Cbr-unc-47 (CBG_09800): Protein CBR-UNC-47 [K15015]
- Cbr-snf-9 (CBG_00451): Protein CBR-SNF-9 [K05038]
- Cbr-snf-5 (CBG_02728): Protein CBR-SNF-5 [K05038]
- Cbr-snf-8 (CBG_06202): Protein CBR-SNF-8 [K05038]
- Cbr-snf-10 (CBG_09609): Protein CBR-SNF-10 [K05038]
- Cbr-snf-6 (CBG_11720): Protein CBR-SNF-6 [K05038]
- Cbr-snf-2 (CBG_15777): Protein CBR-SNF-2 [K05038]
- Cbr-gar-3 (CBG_04581): Protein CBR-GAR-3 [K04131]
- Cbr-gar-1 (CBG_05078): Protein CBR-GAR-1 [K04131]
- Cbr-gar-2 (CBG_17450): Protein CBR-GAR-2 [K04131]
- Cbr-ace-4 (CBG_02827): Protein CBR-ACE-4 [K01049; EC 3.1.1.7]
- Cbr-ace-2 (CBG_14965): Protein CBR-ACE-2 [K01049; EC 3.1.1.7]
- Cbr-ace-1 (CBG_16374): Protein CBR-ACE-1 [K01049; EC 3.1.1.7]
- Cbr-cho-1 (CBG_01811): Protein CBR-CHO-1 [K14387]
- Cbr-cha-1 (CBG_08305): Protein CBR-CHA-1 [K00623; EC 2.3.1.6]
- CBG_08307: Protein CBG08307 [K14636]
- Cbr-dop-1 (CBG_14463): Protein CBR-DOP-1 [K04144]
- Cbr-dop-3 (CBG_10841): Protein CBR-DOP-3 [K04145]
- Cbr-dop-2 (CBG_19317): Protein CBR-DOP-2 [K04145]
- Cbr-dat-1 (CBG_10151): Protein CBR-DAT-1 [K05036]
- Cbr-cat-1 (CBG_14734): Protein CBR-CAT-1 [K08155]
- Cbr-ser-1 (CBG_16350): Protein CBR-SER-1 [K04157]
- Cbr-ser-7 (CBG_02068): Protein CBR-SER-7 [K04163]
- Cbr-ser-4 (CBG_15112): Protein CBR-SER-4 [K04153]
- Cbr-mod-5 (CBG_04197): Protein CBR-MOD-5 [K05037]
- Cbr-vnut-1 (CBG_00985): Protein CBR-VNUT-1 [K12303]
- CBG_05504: Protein CBG05504 [K04224]

The pathway described above: Neuroactive ligand signaling - Caenorhabditis briggsae (nematode)
KEGG pathway cbr04082
Class: Environmental Information Processing > Signaling molecules and interaction

Neuroactive ligand signaling is a process where receptors and ligands on the cell membrane initiate intracellular signaling pathways. It plays a crucial role in the development of various brain disorders.
